DNA replication in Bipolaris sorokiniana ND90Pr

Class: Genetic information processing. Proteins placed by automatic annotation (unreviewed entries).

Member: ribonucleoside-diphosphate reductase (EC 1.17.4.1). Genes: COCSADRAFT_33284 (M2SMF9)
  a 2'-deoxyribonucleoside 5'-diphosphate + [thioredoxin]-disulfide + H2O = a ribonucleoside 5'-diphosphate + [thioredoxin]-dithiol [RHEA:23252]
